A KEGG organism pathway
Organism: Mycoplasmopsis fermentans M64 (Prokaryotes > Bacteria > Mycoplasmatota > Mycoplasmopsis)
Derived from the reference map by orthology, which does not show that the pathway is active here.

## Reactions
  D-Glucose 1-phosphate <=> UDP-glucose. UTP + D-Glucose 1-phosphate <=> Diphosphate + UDP-glucose (R00289, EC 2.7.7.9). Catalysed by UTP--glucose-1-phosphate uridylyltransferase: gtaB (MfeM64YM_0645).

## Other genes on the map
  galE (MfeM64YM_0045): UDP-glucose 4-epimerase [K01784; EC 5.1.3.2]

The pathway described above: O-Antigen nucleotide sugar biosynthesis - Mycoplasmopsis fermentans M64
KEGG pathway mfm00541
Class: Metabolism > Glycan biosynthesis and metabolism
